Organism: Paracoccus alkanivorans. Proteins placed by automatic annotation (unreviewed entries).

Sub-pathway: 2,5-dioxopentanoate from D-glucarate
Step 2 of 2: 5-dehydro-4-deoxyglucarate dehydratase (EC 4.2.1.41). Genes: C9E81_10860 (A0A3M0MJ71)
  5-dehydro-4-deoxy-D-glucarate + H(+) = 2,5-dioxopentanoate + CO2 + H2O [RHEA:24608]

Pathway: D-glucarate degradation (carbohydrate acid metabolism) in Paracoccus alkanivorans.
